Organism: Methylomonas methanica MC09, genome GCF_000214665.1 (Gammaproteobacteria); 5 of 6 orthologous groups of one pathway present.

- GlnA, Glutamine synthetase (COG0174; EC 6.3.1.2): METME_RS14745 (WP_013819544.1, 469 aa)
- GltB1, Glutamate synthase domain 1 (COG0067; EC 1.4.1.13): METME_RS08190 (WP_013818302.1, 1827 aa)
- GltB2, Glutamate synthase domain 2 (COG0069; EC 1.4.1.13): METME_RS08190 (WP_013818302.1, 1827 aa), METME_RS24965 (WP_202945129.1, 176 aa)
- GltB3, Glutamate synthase domain 3 (COG0070; EC 1.4.1.13): METME_RS08190 (WP_013818302.1, 1827 aa)
- GltD, NADPH-dependent glutamate synthase small chain (COG0493; EC 1.4.1.13): METME_RS09225 (WP_013818498.1, 1222 aa)
Not found in this genome: GdhA (COG0334)

Pathway or system: Glutamine biosynthesis.
